MapMan bin: Carbohydrate metabolism > oxidative pentose phosphate pathway > non-oxidative phase > transaldolase
Species: Solanum tuberosum
Database: MapMan bin assignment (PLAZA 5.0)
Identifier: 3.9.2.4
Parent bin: Carbohydrate metabolism > oxidative pentose phosphate pathway > non-oxidative phase

Genes assigned to this bin (1):
- PGSC0003DMG402028027
